L-methionine biosynthesis via salvage pathway in Helicobacter mustelae 12198

Class: Amino-acid biosynthesis. Proteins placed by automatic annotation (unreviewed entries).

Other members. Genes: pfs (HMU14270, D3UJK4)
